Organism: Saccharum spontaneum
Source: MapMan bin assignment (PLAZA 5.0)

Genes assigned to this bin (2):
- Sspon.07G0022310-1B
- Sspon.07G0022310-2D

MapMan bin: Cellular respiration > oxidative phosphorylation > NADH dehydrogenase complex > non-core modules > alpha subcomplex > component NDUFA3
Identifier: 2.4.1.4.1.3
Parent bin: Cellular respiration > oxidative phosphorylation > NADH dehydrogenase complex > non-core modules > alpha subcomplex
